Organism: Phyllostachys edulis
Source: MapMan bin assignment (PLAZA 5.0)

Genes assigned to this bin (2):
- PH02Gene10382
- PH02Gene21380

MapMan bin: Amino acid metabolism > biosynthesis > aspartate family > aspartate-derived amino acids > isoleucine > methionine gamma-lyase
Identifier: 4.1.2.2.8.2
Parent bin: Amino acid metabolism > biosynthesis > aspartate family > aspartate-derived amino acids > isoleucine
